Adenosylcobalamin biosynthesis in Actinoplanes utahensis

Class: Cofactor biosynthesis. Proteins placed by automatic annotation (unreviewed entries).

Sub-pathway: cob(II)yrinate a,c-diamide from precorrin-2 (aerobic route)
Step 9 of 10: hydrogenobyrinic acid a,c-diamide synthase (glutamine-hydrolyzing) (EC 6.3.5.9). Genes: cobB (MB27_27870, A0A0A6UJX1)
  hydrogenobyrinate + 2 L-glutamine + 2 ATP + 2 H2O = hydrogenobyrinate a,c-diamide + 2 L-glutamate + 2 ADP + 2 phosphate + 2 H(+) [RHEA:12544]

Sub-pathway: adenosylcobalamin from cob(II)yrinate a,c-diamide
Step 2 of 7: corrinoid adenosyltransferase (EC 2.5.1.17). Genes: MB27_13580 (A0A0A6ULV9)
  2 cob(II)alamin + reduced [electron-transfer flavoprotein] + 2 ATP = 2 adenosylcob(III)alamin + 2 triphosphate + oxidized [electron-transfer flavoprotein] + 3 H(+) [RHEA:28671]
  2 cob(II)yrinate a,c diamide + reduced [electron-transfer flavoprotein] + 2 ATP = 2 adenosylcob(III)yrinate a,c-diamide + 2 triphosphate + oxidized [electron-transfer flavoprotein] + 3 H(+) [RHEA:11528]
Step 5 of 7: adenosylcobinamide-phosphate guanylyltransferase (EC 2.7.7.62); adenosylcobinamide kinase (EC 2.7.1.156). Genes: MB27_16555 (A0A0A6UQE7)
  adenosylcob(III)inamide phosphate + GTP + H(+) = adenosylcob(III)inamide-GDP + diphosphate [RHEA:22712]
  adenosylcob(III)inamide + GTP = adenosylcob(III)inamide phosphate + GDP + H(+) [RHEA:15765]
  adenosylcob(III)inamide + ATP = adenosylcob(III)inamide phosphate + ADP + H(+) [RHEA:15769]
Step 7 of 7: adenosylcobinamide-GDP ribazoletransferase (EC 2.7.8.26). Genes: cobS (MB27_16550, A0A0A6UNE4)
  alpha-ribazole + adenosylcob(III)inamide-GDP = adenosylcob(III)alamin + GMP + H(+) [RHEA:16049]
  alpha-ribazole 5'-phosphate + adenosylcob(III)inamide-GDP = adenosylcob(III)alamin 5'-phosphate + GMP + H(+) [RHEA:23560]

Not placed at a step:
Other members. Genes: cobD (MB27_24155, A0A0A6UGM1), cobQ (MB27_24160, A0A0A6UIB7), MB27_20045 (A0A0A6UIM1), MB27_20040 (A0A0A6UNP8), MB27_20035 (A0A0A6UNT5), cobH (MB27_06095, A0A0A6UVE8)
